Exopolysaccharide biosynthesis - Phycicoccus endophyticus
KEGG pathway pei00543
Organism: Phycicoccus endophyticus (Prokaryotes > Bacteria > Actinomycetota > Phycicoccus)
The steps and any description are KEGG's general ones. This genome's genes are matched to them by orthology.
Class: Metabolism > Glycan biosynthesis and metabolism

Genes
cysE (H9L10_14905): serine O-acetyltransferase [K00640; EC 2.3.1.30]
